Trehalose biosynthesis in Sphingomonas aracearum

Class: Glycan biosynthesis. Proteins placed by automatic annotation (unreviewed entries).

Member: trehalose-phosphatase (EC 3.1.3.12). Genes: otsB (DVW87_15075, A0A369VR76)
  alpha,alpha-trehalose 6-phosphate + H2O = alpha,alpha-trehalose + phosphate [RHEA:23420]
Other members. Genes: treZ (DVW87_14320, A0A369VUJ6)
